# Protein biosynthesis > translation initiation > Pre-Initiation Complex (PIC) module > eIF2 Met-tRNA binding factor activity > regulatory factor (eIF5C)

Organism: Zea mays
Source: MapMan bin assignment (MapMan store resource 537)

Genes assigned to this bin (3):
- LOC100194261 (eukaryotic initiation factor 5C CG2922-PF)
- LOC100284266 (uncharacterized LOC100284266)
- Zm00001d004677

Identifier: 17.3.1.2.3
Parent bin: Protein biosynthesis > translation initiation > Pre-Initiation Complex (PIC) module > eIF2 Met-tRNA binding factor activity
